Organism: Anoxybacteroides voinovskiense. Proteins placed by automatic annotation (unreviewed entries).

Sub-pathway: L-cysteine from L-serine
Step 1 of 2: serine O-acetyltransferase (EC 2.3.1.30). Genes: GGR02_002720 (A0A840DTL8)
  L-serine + acetyl-CoA = O-acetyl-L-serine + CoA [RHEA:24560]
Step 2 of 2: cysteine synthase (EC 2.5.1.47). Genes: GGR02_003086 (A0A840DXN4), GGR02_002795 (A0A840DYE7)
  O-acetyl-L-serine + hydrogen sulfide = L-cysteine + acetate [RHEA:14829]

Pathway: L-cysteine biosynthesis (amino-acid biosynthesis) in Anoxybacteroides voinovskiense.
